Gut microbiome atlas model msp_1026: Chloroalkane and chloroalkene degradation
Organism: unclassified Alistipes (metagenomic species pangenome msp_1026)
3 reactions.
The model file names no subsystems; reactions are grouped by the subsystem or pathway that their identifiers have in BiGG, VMH, KEGG or MetaCyc, so a group may be only a fragment of its pathway.

reaction | equation | compartment | EC | gene rule | PMID
rxn03552 | H2O + 3-Chloroallyl aldehyde -> 3 H+ + trans-3-Chloroacrylic acid | cytosol | 1.2.1.3 | - | -
rxn03598: Chloroacetaldehyde:NAD+ oxidoreductase | H2O + NAD + 2-Chloroethanal -> NADH + 2 H+ + Chloroacetic acid | cytosol | 1.2.1.3 | - | -
rxn06890 | H2O + cis-3-Chloroallyl aldehyde -> 3 H+ + cis-3-Chloroacrylic acid | cytosol | 1.2.1.3 | - | -